Multi-process regulation > calcium-dependent signalling > calcium sensor (CML)
Zoysia japonica ssp. nagirizaki, MapMan bin assignment (PLAZA 5.0)

Identifier: 27.7.2
Parent bin: Multi-process regulation > calcium-dependent signalling

Genes assigned to this bin (71):
Zjn_sc00001.1.g00430.1.sm.mkhc, Zjn_sc00001.1.g03500.1.sm.mkhc, Zjn_sc00001.1.g08680.1.sm.mkhc, Zjn_sc00002.1.g02330.1.sm.mk, Zjn_sc00002.1.g02530.1.sm.mk, Zjn_sc00002.1.g03410.1.sm.mkhc, Zjn_sc00003.1.g01440.1.sm.mk, Zjn_sc00003.1.g02220.1.sm.mkhc, Zjn_sc00004.1.g02510.1.am.mk, Zjn_sc00004.1.g03060.1.am.mk, Zjn_sc00005.1.g06590.1.am.mk, Zjn_sc00006.1.g05700.1.sm.mkhc, Zjn_sc00007.1.g05710.1.am.mk, Zjn_sc00008.1.g10620.1.am.mkhc, Zjn_sc00009.1.g00790.1.am.mk, Zjn_sc00009.1.g00800.1.sm.mk, Zjn_sc00009.1.g00810.1.sm.mk, Zjn_sc00009.1.g00820.1.am.mk, Zjn_sc00009.1.g01080.1.am.mk, Zjn_sc00009.1.g09050.1.sm.mk, Zjn_sc00009.1.g10830.1.sm.mk, Zjn_sc00010.1.g02900.1.am.mk, Zjn_sc00011.1.g03800.1.am.mk, Zjn_sc00012.1.g07850.1.am.mk, Zjn_sc00013.1.g04020.1.am.mkhc,
Zjn_sc00013.1.g05520.1.sm.mk, Zjn_sc00013.1.g08160.1.am.mk, Zjn_sc00014.1.g00570.1.am.mk, Zjn_sc00014.1.g02250.1.sm.mk, Zjn_sc00014.1.g06840.1.sm.mkhc, Zjn_sc00015.1.g07870.1.am.mkhc, Zjn_sc00015.1.g08060.1.am.mk, Zjn_sc00016.1.g04380.1.am.mk, Zjn_sc00018.1.g07020.1.am.mk, Zjn_sc00023.1.g01290.1.sm.mkhc, Zjn_sc00026.1.g02760.1.sm.mkhc, Zjn_sc00027.1.g00900.1.am.mk, Zjn_sc00027.1.g06240.1.sm.mkhc, Zjn_sc00028.1.g02970.1.sm.mkhc, Zjn_sc00028.1.g03130.1.am.mk, Zjn_sc00028.1.g03250.1.am.mk, Zjn_sc00028.1.g04410.1.sm.mk, Zjn_sc00031.1.g00970.1.sm.mk, Zjn_sc00034.1.g00930.1.am.mk, Zjn_sc00034.1.g01290.1.am.mk, Zjn_sc00034.1.g01300.1.am.mk, Zjn_sc00036.1.g02890.1.sm.mk, Zjn_sc00039.1.g01080.1.am.mk, Zjn_sc00039.1.g03580.1.am.mk, Zjn_sc00040.1.g00920.1.sm.mk,
Zjn_sc00040.1.g02880.1.am.mk, Zjn_sc00040.1.g02950.1.am.mk, Zjn_sc00043.1.g02480.1.sm.mkhc, Zjn_sc00044.1.g04840.1.am.mk, Zjn_sc00044.1.g05170.1.am.mkhc, Zjn_sc00045.1.g01390.1.sm.mk, Zjn_sc00049.1.g01600.1.sm.mk, Zjn_sc00062.1.g00040.1.am.mk, Zjn_sc00063.1.g03330.1.am.mk, Zjn_sc00064.1.g00330.1.sm.mk, Zjn_sc00066.1.g00090.1.sm.mk, Zjn_sc00067.1.g00530.1.am.mk, Zjn_sc00067.1.g00540.1.am.mk, Zjn_sc00070.1.g00250.1.sm.mk, Zjn_sc00071.1.g00770.1.sm.mk, Zjn_sc00075.1.g00570.1.am.mk, Zjn_sc00078.1.g03270.1.sm.mk, Zjn_sc00097.1.g01940.1.sm.mkhc, Zjn_sc00105.1.g01710.1.sm.mkhc, Zjn_sc01144.1.g00010.1.sm.mkhc, Zjn_sc01522.1.g00010.1.am.mk
